NIPBL role in DNA damage - Cornelia de Lange syndrome
Bos taurus pathway, WikiPathways WP5119
This pathway was inferred from Homo sapiens pathway WP5119.gpml (WP5119_r129305) with a 100.0% conversion rate.
Classified as: Cornelia de Lange syndrome; disease pathway

Recruitment of cohesin subunit NIPBL after DNA damage.

How the pathway is wired:
- MDC1 binds H2AC1 (PMID 21784059)
- RNF168 -> NIPBL (PMID 28167679)
- RNF8 -> NIPBL (PMID 28167679)
- ATM -> NIPBL (PMID 28167679)
- ATR -> NIPBL (PMID 28167679)
- CBX3 binds NIPBL (PMID 28167679)

Members (8): CBX3, NIPBL, ATM, ATR, H2AC1, RNF8, RNF168, MDC1

Diagram labels: NIPBL role in DNA damage; ICL; DSB; Legend; Interstrand cross link; Double strand break
References:
- Bot C et al. (2017) Independent mechanisms recruit the cohesin loader protein NIPBL to sites of DNA damage. J Cell Sci. PMID 28167679
- Oka Y et al. (2011) Recruitment of the cohesin loading factor NIPBL to DNA double-strand breaks depends on MDC1, RNF168 and HP1γ in human cells. Biochem Biophys Res Commun. PMID 21784059